Pathway: Biofilm formation - Pseudomonas aeruginosa - Pseudomonas thivervalensis
KEGG pathway pthv02025
Organism: Pseudomonas thivervalensis (Prokaryotes > Bacteria > other Gammaproteobacteria > Pseudomonas)
Genes are placed on KEGG's reference pathway by orthology. The organism may not use every step.
Only part of this genome's gene assignments is listed here.
Class: Cellular Processes > Cellular community - prokaryotes

## Interactions and regulation (reference wiring, genes placed by orthology)
* flgM inhibits fliA.
* csrA represses expression of clpV/CE140_03145 [impH].

## Genes
* flgM (CE140_20565): negative regulator of flagellin synthesis FlgM [K02398]
* fliA (CE140_11890): RNA polymerase sigma factor FliA [K02405]
* csrA (CE140_09245): carbon storage regulator [K03563]
* csrA (CE140_11755): carbon storage regulator [K03563]
* csrA (CE140_20915): carbon storage regulator [K03563]
* CE140_03145: type VI secretion protein [K11895]
* clpV (CE140_03140): type VI secretion system protein VasG [K11907]
* clpV (CE140_27920): type VI secretion system protein VasG [K11907]
* clpV (CE140_28015): type VI secretion system protein VasG [K11907]
